Organism: Theobroma cacao. Proteins placed by automatic annotation (unreviewed entries).

Sub-pathway: XMP from IMP
Step 1 of 1: IMP dehydrogenase (EC 1.1.1.205). Genes: TCM_036938 (A0A061GHN8)
  IMP + NAD(+) + H2O = XMP + NADH + H(+) [RHEA:11708]

Pathway: XMP biosynthesis via de novo pathway (purine metabolism) in Theobroma cacao.
